A KEGG organism pathway
Organism: Cupriavidus oxalaticus (Prokaryotes > Bacteria > Betaproteobacteria > Cupriavidus)
Derived from the reference map by orthology, which does not show that the pathway is active here.

Reactions
  Phosphoenolpyruvate <=> 3-Phosphonopyruvate (R00661, EC 5.4.2.9). Catalysed by phosphoenolpyruvate phosphomutase: aepX (E0W60_18815).
  3-Phosphonopyruvate => Phosphonoacetaldehyde. 3-Phosphonopyruvate <=> Phosphonoacetaldehyde + CO2 (R04053, EC 4.1.1.82). Catalysed by phosphonopyruvate decarboxylase: aepY (E0W60_18820).
  Phosphonoacetaldehyde => Phosphonoacetate. Phosphonoacetaldehyde + NAD+ + H2O <=> Phosphonoacetate + NADH + H+ (R04251, EC 1.2.1.-). Catalysed by phosphonoacetaldehyde dehydrogenase: phnY (E0W60_03285).
  Phosphonoacetate => Acetate. Phosphonoacetate + H2O <=> Acetate + Orthophosphate (R00318, EC 3.11.1.2). Catalysed by phosphonoacetate hydrolase: phnA (E0W60_03290).
  Methylphosphonate => alpha-D-Ribose 1-methylphosphonate 5-triphosphate. ATP + Methylphosphonate <=> alpha-D-Ribose 1-methylphosphonate 5-triphosphate + Adenine (R10185, EC 2.7.8.37). Catalysed by alpha-D-ribose 1-methylphosphonate 5-triphosphate synthase subunit PhnL: phnL (E0W60_17740); alpha-D-ribose 1-methylphosphonate 5-triphosphate synthase subunit PhnI: E0W60_17755; alpha-D-ribose 1-methylphosphonate 5-triphosphate synthase subunit PhnH: phnH (E0W60_17760); alpha-D-ribose 1-methylphosphonate 5-triphosphate synthase subunit PhnG: phnG (E0W60_17765).
  alpha-D-Ribose 1-methylphosphonate 5-triphosphate => alpha-D-Ribose 1-methylphosphonate 5-phosphate. alpha-D-Ribose 1-methylphosphonate 5-triphosphate + H2O <=> alpha-D-Ribose 1-methylphosphonate 5-phosphate + Diphosphate (R10186, EC 3.6.1.63). Catalysed by alpha-D-ribose 1-methylphosphonate 5-triphosphate diphosphatase: E0W60_17735, E0W60_17775.
  alpha-D-Ribose 1-methylphosphonate 5-phosphate => Methane + alpha-D-Ribose 1,2-cyclic phosphate 5-phosphate. alpha-D-Ribose 1-methylphosphonate 5-phosphate + S-Adenosyl-L-methionine + Reduced acceptor <=> alpha-D-Ribose 1,2-cyclic phosphate 5-phosphate + Methane + L-Methionine + 5'-Deoxyadenosine + Acceptor (R10204, EC 4.7.1.1). Catalysed by alpha-D-ribose 1-methylphosphonate 5-phosphate C-P lyase: E0W60_17750.
  2-Aminoethylphosphonate => Phosphonoacetaldehyde. 2-Aminoethylphosphonate + Pyruvate <=> Phosphonoacetaldehyde + L-Alanine (R04152, EC 2.6.1.37). Catalysed by 2-aminoethylphosphonate-pyruvate transaminase: E0W60_03315, E0W60_18825.

The pathway described above: Phosphonate and phosphinate metabolism - Cupriavidus oxalaticus
KEGG pathway cox00440
Class: Metabolism > Metabolism of other amino acids

Natural products containing carbon-phosphorous bonds, so-called C-P compounds, are derivatives of phosphonate and phosphinate with substitution of alkyl group for hydrogen of phosphorus-hydrogen bonds. C-P compounds have been found in many organisms, but only protists and bacteria, mostly Actinobacteria, have biosynthetic capacity. A common reaction in the biosynthetic pathway is C-P bond forming reaction from phosphoenolpyruvate (PEP) to phosphonopyruvate (PnPy) catalyzed by PEP phosphomutase. 2-Aminoethylphosphonate (AEP) is the most abundant C-P compound in the natural world. AEP derivatives include phosphonoprotein, phosphonoglycan, and phosphonolipid. Other known C-P compounds are bioactive substances used in medicine (antibiotics) and agriculture (herbicide) such as fosfomycin, FR-33289, rhizocticin, and bialaphos.
